Glycerophospholipid metabolism in Nocardioides anomalus

Class: Membrane lipid metabolism. Proteins placed by automatic annotation (unreviewed entries).

Member: glycerol-3-phosphate dehydrogenase [NAD(P)(+)] (EC 1.1.1.94); glycerol-3-phosphate dehydrogenase (NAD(+)) (EC 1.1.1.8). Genes: gpsA (G5V58_05630, A0A6G6WAS4)
  sn-glycerol 3-phosphate + NAD(+) = dihydroxyacetone phosphate + NADH + H(+) [RHEA:11092]
  sn-glycerol 3-phosphate + NADP(+) = dihydroxyacetone phosphate + NADPH + H(+) [RHEA:11096]
